Organism: Lobosporangium transversale. Proteins placed by automatic annotation (unreviewed entries).

Other members. Genes: BCR41DRAFT_393482 (A0A1Y2GVE9)

Pathway: S-adenosylmethioninamine biosynthesis (amine and polyamine biosynthesis) in Lobosporangium transversale.
